# A6IWP7
Organism: Rattus norvegicus (translated from human by orthology)
Identifier: A6IWP7

Regulation collected from pathway and interaction resources:
E2f4 regulates transcription of A6IWP7 [HTRIdb; PMID 17531812]
Binding partners, no direction known: A0A8I5ZR21 [HuRI, IntAct; PMID 21516116, 25416956, 32296183]; A6JK76 [HuRI, IntAct; PMID 25416956, 32296183]; D3ZNY7 [HuRI, IntAct; PMID 25416956, 32296183]; Krtap10-1 [HuRI, IntAct; PMID 25416956, 32296183]; Krtap10-10l2 [HuRI, IntAct; PMID 25416956, 32296183]; Krtap10-1l1 [HuRI, IntAct; PMID 25416956, 32296183]; Krtap10-8l1 [HuRI, IntAct; PMID 25416956, 32296183]; Krtap10-9 [HuRI, IntAct; PMID 25416956, 32296183]